(S)-allantoin degradation in Dactylellina haptotyla CBS 200.50

Class: Nitrogen metabolism. Proteins placed by automatic annotation (unreviewed entries).

Sub-pathway: allantoate from (S)-allantoin
Step 1 of 1: allantoinase (EC 3.5.2.5). Genes: H072_896 (S8AQD6)
  (S)-allantoin + H2O = allantoate + H(+) [RHEA:17029]
